A KEGG organism pathway
Organism: Schaalia odontolytica (Prokaryotes > Bacteria > Actinomycetota > Schaalia)
Projected from a reference pathway through KEGG orthologs, so not all of it need apply to this organism.

## Reactions
CDP-choline + (FucNAc4N)1 (GalNAc)2 (Glc)1 (Rib-ol)1 (P)1 (PP-Und)1 => (Cho)1 (FucNAc4N)1 (GalNAc)2 (Glc)1 (Rib-ol)1 (P)2 (PP-Und)1. CDP-choline + G13199 <=> CMP + G13200 (R12821, EC 2.7.8.-). Catalysed by lipopolysaccharide cholinephosphotransferase: FBF35_02980, FBF35_02985.
UDP-N-acetyl-D-glucosamine + di-trans,poly-cis-Undecaprenyl phosphate => N-Acetyl-alpha-D-glucosaminyl-diphospho-ditrans,octacis-undecaprenol. UDP-N-acetyl-D-glucosamine + di-trans,poly-cis-Undecaprenyl phosphate <=> N-Acetyl-alpha-D-glucosaminyl-diphospho-ditrans,octacis-undecaprenol + UMP (R12859, EC 2.7.8.33). Catalysed by UDP-GlcNAc:undecaprenyl-phosphate/decaprenyl-phosphate GlcNAc-1-phosphate transferase: FBF35_04140.
N-Acetyl-alpha-D-glucosaminyl-diphospho-ditrans,octacis-undecaprenol + UDP-N-acetyl-D-mannosamine => N-Acetyl-beta-D-mannosaminyl-(1->4)-N-acetyl-alpha-D-glucosaminyl-diphospho-ditrans,octacis-undecaprenol. UDP-N-acetyl-D-mannosamine + N-Acetyl-alpha-D-glucosaminyl-diphospho-ditrans,octacis-undecaprenol <=> N-Acetyl-beta-D-mannosaminyl-(1->4)-N-acetyl-alpha-D-glucosaminyl-diphospho-ditrans,octacis-undecaprenol + UDP (R06129, EC 2.4.1.187). Catalysed by N-acetylglucosaminyldiphosphoundecaprenol N-acetyl-beta-D-mannosaminyltransferase: FBF35_08195.

Name of this pathway: Teichoic acid biosynthesis - Schaalia odontolytica
KEGG pathway soo00552
Class: Metabolism > Glycan biosynthesis and metabolism

Teichoic acids (TAs) are a class of cell surface glycopolymers found in the cell wall of Gram-positive bacteria. They are anionic polymers consisting of glycerol phosphate (GroP) or ribitol phosphate (RboP) repeat units linked by phosphodiester bonds. There are two types of teichoic acids: wall teichoic acid (WTA), which is attached to peptidoglycan by a disaccharide linkage unit, and lipoteichoic acid (LTA), which is attached to the plasma membrane by the Glc-DAG anchor. The repat units of both WTA and LTA may further be modified by glycosyl residues and/or D-alanine esters, generating structural variations.
